Organism: Roseivivax lentus. Proteins placed by automatic annotation (unreviewed entries).

Other members. Genes: SAMN05421759_103122 (A0A1N7LST9)

Pathway: Fe-Mo cofactor biosynthesis (cofactor biosynthesis) in Roseivivax lentus.
